O-Antigen repeat unit biosynthesis - Streptomyces clavuligerus
KEGG pathway sclf00542
Organism: Streptomyces clavuligerus (Prokaryotes > Bacteria > Actinomycetota > Streptomyces)
The steps and any description are KEGG's general ones. This genome's genes are matched to them by orthology.
Class: Metabolism > Glycan biosynthesis and metabolism

Genes
BB341_07510: undecaprenyl-phosphate alpha-N-acetylglucosaminyl 1-phosphate transferase [K02851; EC 2.7.8.33, 2.7.8.35]
